Pathway: Lipoic acid metabolism - Bifidobacterium angulatum
KEGG pathway bang00785
Organism: Bifidobacterium angulatum (Prokaryotes > Bacteria > Actinomycetota > Bifidobacterium)
Genes are placed on KEGG's reference pathway by orthology. The organism may not use every step.
Class: Metabolism > Metabolism of cofactors and vitamins

Reactions
- Enzyme N6-(dihydrolipoyl)lysine <=> Enzyme N6-(lipoyl)lysine. Enzyme N6-(dihydrolipoyl)lysine + NAD+ <=> Enzyme N6-(lipoyl)lysine + NADH + H+ (R07618, EC 1.8.1.4). Catalysed by dihydrolipoyl dehydrogenase: BBAG_1110.
- Dihydrolipoylprotein <=> Lipoylprotein. Dihydrolipoylprotein + NAD+ <=> Lipoylprotein + NADH + H+ (R03815, EC 1.8.1.4). Catalysed by dihydrolipoyl dehydrogenase: BBAG_1110.
- (R)-Lipoate => Lipoyl-AMP. ATP + (R)-Lipoate <=> Diphosphate + Lipoyl-AMP (R07770, EC 6.3.1.20). Catalysed by lipoate---protein ligase: BBAG_1259.
- Octanoic acid => [Lipoyl-carrier protein E2]-N6-octanoyl-L-lysine. ATP + Octanoic acid + Lipoyl-carrier protein E2 <=> [Lipoyl-carrier protein E2]-N6-octanoyl-L-lysine + AMP + Diphosphate (R12429, EC 6.3.1.20). Catalysed by lipoate---protein ligase: BBAG_1259.
- (R)-Lipoate => Lipoylprotein. ATP + (R)-Lipoate + Glycine cleavage system H <=> Lipoylprotein + AMP + Diphosphate (R12433, EC 6.3.1.20). Catalysed by lipoate---protein ligase: BBAG_1259.
- Dihydrolipoate => Dihydrolipoyl-AMP. ATP + Dihydrolipoate <=> Dihydrolipoyl-AMP + Diphosphate (R12434). Catalysed by lipoate---protein ligase: BBAG_1259.
- (R)-Lipoate => Enzyme N6-(lipoyl)lysine. ATP + (R)-Lipoate + Lipoyl-carrier protein E2 <=> Enzyme N6-(lipoyl)lysine + AMP + Diphosphate (R12449, EC 6.3.1.20). Catalysed by lipoate---protein ligase: BBAG_1259.

Other genes on the map
- BBAG_1264: glycine cleavage system H protein [K02437]
